A KEGG organism pathway
Organism: Candidatus Nanohalovita haloferacivicina (Prokaryotes > Archaea > Nanohalarchaeota > Nanohalovita)
Projected from a reference pathway through KEGG orthologs, so not all of it need apply to this organism.
Only part of this genome's gene assignments is listed here.

[Reactions]
- Glycine <=> L-Serine. 5,10-Methylenetetrahydrofolate + Glycine + H2O <=> Tetrahydrofolate + L-Serine (R00945, EC 2.1.2.1). Catalysed by glycine hydroxymethyltransferase: glyA (HBNXNv_0142).

Name of this pathway: Cyanoamino acid metabolism - Candidatus Nanohalovita haloferacivicina
KEGG pathway nhf00460
Class: Metabolism > Metabolism of other amino acids
